Organism: Bradyrhizobium stylosanthis. Proteins placed by automatic annotation (unreviewed entries).

Sub-pathway: D-ribose 5-phosphate from D-ribulose 5-phosphate (non-oxidative stage)
Step 1 of 1: ribose-5-phosphate isomerase (EC 5.3.1.6). Genes: rpiA (FBZ96_102197, A0A560E2W5)
  aldehydo-D-ribose 5-phosphate = D-ribulose 5-phosphate [RHEA:14657]

Sub-pathway: D-glyceraldehyde 3-phosphate and beta-D-fructose 6-phosphate from D-ribose 5-phosphate and D-xylulose 5-phosphate (non-oxidative stage)
Step 2 of 3: transaldolase (EC 2.2.1.2). Genes: tal (FBZ96_105334, A0A560DNH1)
  D-sedoheptulose 7-phosphate + D-glyceraldehyde 3-phosphate = D-erythrose 4-phosphate + beta-D-fructose 6-phosphate [RHEA:17053]

Sub-pathway: D-ribulose 5-phosphate from D-glucose 6-phosphate (oxidative stage)
Step 1 of 3: glucose-6-phosphate dehydrogenase (NADP(+)) (EC 1.1.1.49); glucose-6-phosphate dehydrogenase [NAD(P)(+)] (EC 1.1.1.363). Genes: zwf (FBZ96_105336, A0A560DNH0)
  D-glucose 6-phosphate + NADP(+) = 6-phospho-D-glucono-1,5-lactone + NADPH + H(+) [RHEA:15841]
Step 2 of 3: 6-phosphogluconolactonase (EC 3.1.1.31). Genes: pgl (FBZ96_105337, A0A560DNG4)
  6-phospho-D-glucono-1,5-lactone + H2O = 6-phospho-D-gluconate + H(+) [RHEA:12556]

Not placed at a step:
Other members. Genes: FBZ96_105335 (A0A560DNG6)

Pathway: pentose phosphate pathway (carbohydrate degradation) in Bradyrhizobium stylosanthis.
